Cell wall organisation > pectin > homogalacturonan > modification and degradation > pectin methylesterase
Lotus japonicus, MapMan bin assignment (MapMan store resource 543)

Identifier: 21.3.1.2.1
Parent bin: Cell wall organisation > pectin > homogalacturonan > modification and degradation

Genes assigned to this bin (65):
- lotjagi1g1v0017200
- lotjagi1g1v0017300
- lotjagi1g1v0285200
- lotjagi1g1v0285700
- lotjagi1g1v0288600
- lotjagi1g1v0317700
- lotjagi1g1v0506400
- lotjagi1g1v0532600
- lotjagi1g1v0574600
- lotjagi1g1v0574800
- lotjagi1g1v0580800
- lotjagi1g1v0684000
- lotjagi1g1v0721300
- lotjagi1g1v0724500
- lotjagi1g1v0755100
- lotjagi1g1v0763300
- lotjagi1g1v0763400
- lotjagi1g1v0769100
- lotjagi1g1v0769200
- lotjagi2g1v0002600
- lotjagi2g1v0214100
- lotjagi2g1v0225600
- lotjagi2g1v0258700_lc
- lotjagi2g1v0261500
- lotjagi2g1v0371200
- lotjagi2g1v0423200
- lotjagi3g1v0207900
- lotjagi3g1v0208000
- lotjagi3g1v0308500
- lotjagi3g1v0308600
- lotjagi3g1v0328800
- lotjagi3g1v0328900
- lotjagi3g1v0341300
- lotjagi3g1v0407500
- lotjagi3g1v0407600
- lotjagi3g1v0436900
- lotjagi3g1v0553700
- lotjagi4g1v0046600
- lotjagi4g1v0318900
- lotjagi4g1v0319100
- lotjagi4g1v0319200
- lotjagi4g1v0319300
- lotjagi4g1v0338400
- lotjagi4g1v0408500
- lotjagi4g1v0444500
- lotjagi4g1v0454500
- lotjagi5g1v0098000
- lotjagi5g1v0098100
- lotjagi5g1v0198800
- lotjagi5g1v0226000_lc
- lotjagi5g1v0239500
- lotjagi5g1v0239600
- lotjagi5g1v0239700
- lotjagi5g1v0242100
- lotjagi5g1v0249300
- lotjagi5g1v0249400_lc
- lotjagi5g1v0249500
- lotjagi6g1v0071000
- lotjagi6g1v0139100
- lotjagi6g1v0219100
- lotjagi6g1v0219300
- lotjagi6g1v0219700
- lotjagi6g1v0236700
- lotjagi6g1v0236900
- lotjagi6g1v0259300
